Organism: Clostridium isatidis. Proteins placed by automatic annotation (unreviewed entries).

Member: mannonate dehydratase (EC 4.2.1.8). Genes: uxuA (BEN51_08850, A0A343JDH9)
  D-mannonate = 2-dehydro-3-deoxy-D-gluconate + H2O [RHEA:20097]

Pathway: pentose and glucuronate interconversion (carbohydrate metabolism) in Clostridium isatidis.
